Trappc5
Organism: Mus musculus (translated from human by orthology)
Evidence: text mining, prediction, high-throughput screens or automatic expansion of pathway diagrams; not curated as such by hand
Identifier: Q9CQA1
Protein name: Trafficking protein particle complex subunit 5

Text-mined or predicted regulation:
Transcription factors without a cited paper, each regulates transcription of Trappc5: Cebpa, E2f4, Ets1, Foxp1, Stat1, Tfap2c [PAZAR, DoRothEA confidence D]; Ctcf [ENCODE-proximal, PAZAR, DoRothEA confidence D]; Rad21 [ENCODE-proximal]